Organism: Novipirellula aureliae. Proteins placed by automatic annotation (unreviewed entries).

Sub-pathway: (R)-pantoate from 3-methyl-2-oxobutanoate
Step 1 of 2: 3-methyl-2-oxobutanoate hydroxymethyltransferase (EC 2.1.2.11). Genes: panB (Q31b_01330, A0A5C6E7N4)
  (6R)-5,10-methylene-5,6,7,8-tetrahydrofolate + 3-methyl-2-oxobutanoate + H2O = 2-dehydropantoate + (6S)-5,6,7,8-tetrahydrofolate [RHEA:11824]
Step 2 of 2: 2-dehydropantoate 2-reductase (EC 1.1.1.169). Genes: Q31b_55940 (A0A5C6DAE3)
  (R)-pantoate + NADP(+) = 2-dehydropantoate + NADPH + H(+) [RHEA:16233]

Sub-pathway: beta-alanine from L-aspartate
Step 1 of 1: aspartate 1-decarboxylase (EC 4.1.1.11). Genes: panD (Q31b_37160, A0A5C6DWU2)
  L-aspartate + H(+) = beta-alanine + CO2 [RHEA:19497]

Sub-pathway: (R)-pantothenate from (R)-pantoate and beta-alanine
Step 1 of 1: pantoate--beta-alanine ligase (AMP-forming) (EC 6.3.2.1). Genes: panC (Q31b_23730, A0A5C6E4C2)
  (R)-pantoate + beta-alanine + ATP = (R)-pantothenate + AMP + diphosphate + H(+) [RHEA:10912]

Pathway: (R)-pantothenate biosynthesis (cofactor biosynthesis) in Novipirellula aureliae.
